Pyrimidine metabolism - Rhodanobacter thiooxydans
KEGG pathway rth00240
Organism: Rhodanobacter thiooxydans (Prokaryotes > Bacteria > other Gammaproteobacteria > Rhodanobacter)
Derived from the reference map by orthology, which does not show that the pathway is active here.
Class: Metabolism > Nucleotide metabolism

Pyrimidine deoxyribonucleotide biosynthesis, UDP => dTTP (module M00938, complete in this genome):
1. UDP => dUDP. dUDP + Thioredoxin disulfide + H2O <=> Thioredoxin + UDP (R02018, EC 1.17.4.1). Catalysed by ribonucleoside-diphosphate reductase alpha chain: LRK53_08445, LRK53_17715; ribonucleoside-diphosphate reductase beta chain: LRK53_03355, LRK53_08440.
2. dUDP <=> dUTP. ATP + dUDP <=> ADP + dUTP (R02331, EC 2.7.4.6). Catalysed by nucleoside-diphosphate kinase: ndk (LRK53_11200).
3. dUTP => dUMP. dUTP + H2O <=> dUMP + Diphosphate (R02100, EC 3.6.1.23). Catalysed by dUTP diphosphatase: dut (LRK53_17900).
4. dUMP => dTMP. dUMP + 5,10-Methylenetetrahydrofolate <=> Dihydrofolate + dTMP (R02101, EC 2.1.1.45). Catalysed by thymidylate synthase: LRK53_05905.
5. dTMP => dTDP. ATP + dTMP <=> ADP + dTDP (R02094, EC 2.7.4.9). Catalysed by dTMP kinase: tmk (LRK53_08915).
6. dTDP <=> dTTP. ATP + dTDP <=> ADP + dTTP (R02093, EC 2.7.4.6). Catalysed by nucleoside-diphosphate kinase: ndk.

Pyrimidine ribonucleotide biosynthesis, UMP => UDP/UTP,CDP/CTP (module M00052, complete in this genome):
1. UMP <=> UDP. ATP + UMP <=> ADP + UDP (R00158, EC 2.7.4.22). Catalysed by uridylate kinase: pyrH (LRK53_06695).
2. UDP <=> UTP. ATP + UDP <=> ADP + UTP (R00156, EC 2.7.4.6). Catalysed by nucleoside-diphosphate kinase: ndk.
3. UTP => CTP. ATP + UTP + Ammonia <=> ADP + Orthophosphate + CTP (R00571, EC 6.3.4.2). Catalysed by CTP synthase: LRK53_12320. Alternatively: ATP + UTP + L-Glutamine + H2O <=> ADP + Orthophosphate + CTP + L-Glutamate (R00573, EC 6.3.4.2). Catalysed by CTP synthase: LRK53_12320.
4. CTP <=> CDP. ATP + CDP <=> ADP + CTP (R00570, EC 2.7.4.6). Catalysed by nucleoside-diphosphate kinase: ndk.

Deoxyribonucleotide biosynthesis, ADP/GDP/CDP/UDP => dATP/dGTP/dCTP/dUTP (module M00053, complete in this genome):
1. ADP => dADP. dADP + Thioredoxin disulfide + H2O <=> Thioredoxin + ADP (R02017, EC 1.17.4.1). Catalysed by ribonucleoside-diphosphate reductase alpha chain: LRK53_08445, LRK53_17715; ribonucleoside-diphosphate reductase beta chain: LRK53_03355, LRK53_08440.
2. dADP => dATP. ATP + dADP <=> ADP + dATP (R01137, EC 2.7.4.6). Catalysed by nucleoside-diphosphate kinase: ndk.
3. New starting compound: GDP => dGDP. dGDP + Thioredoxin disulfide + H2O <=> GDP + Thioredoxin (R02019, EC 1.17.4.1). Catalysed by ribonucleoside-diphosphate reductase alpha chain: LRK53_08445, LRK53_17715; ribonucleoside-diphosphate reductase beta chain: LRK53_03355, LRK53_08440.
4. dGDP => dGTP. ATP + dGDP <=> ADP + dGTP (R01857, EC 2.7.4.6). Catalysed by nucleoside-diphosphate kinase: ndk.
5. New starting compound: CDP => dCDP. dCDP + Thioredoxin disulfide + H2O <=> Thioredoxin + CDP (R02024, EC 1.17.4.1). Catalysed by ribonucleoside-diphosphate reductase alpha chain: LRK53_08445, LRK53_17715; ribonucleoside-diphosphate reductase beta chain: LRK53_03355, LRK53_08440.
6. dCDP <=> dCTP. ATP + dCDP <=> ADP + dCTP (R02326, EC 2.7.4.6). Catalysed by nucleoside-diphosphate kinase: ndk.
7. New starting compound: UDP => dUDP. Reaction R02018 (LRK53_08445, LRK53_17715, LRK53_03355, LRK53_08440), as in step 1 of module M00938.
8. dUDP <=> dUTP. Reaction R02331 (ndk), as in step 2 of module M00938.

De novo pyrimidine biosynthesis, glutamine (+ PRPP) => UMP (module M00051, partly present):
1. L-Glutamine => Carbamoyl phosphate. 2 ATP + L-Glutamine + HCO3- + H2O <=> 2 ADP + Orthophosphate + L-Glutamate + Carbamoyl phosphate (R00575, EC 6.3.5.5). Catalysed by carbamoyl-phosphate synthase large subunit: carB (LRK53_11360); carbamoyl-phosphate synthase small subunit: carA (LRK53_11365).
2. Carbamoyl phosphate => N-Carbamoyl-L-aspartate. Carbamoyl phosphate + L-Aspartate <=> Orthophosphate + N-Carbamoyl-L-aspartate (R01397, EC 2.1.3.2). Catalysed by aspartate carbamoyltransferase catalytic subunit: LRK53_05705.
3. N-Carbamoyl-L-aspartate <=> (S)-Dihydroorotate. (S)-Dihydroorotate + H2O <=> N-Carbamoyl-L-aspartate (R01993, EC 3.5.2.3). Catalysed by dihydroorotase: pyrC (LRK53_03690).
4. (S)-Dihydroorotate <=> Orotate. (S)-Dihydroorotate + Quinone <=> Orotate + Hydroquinone (R01868, EC 1.3.5.2). Catalysed by dihydroorotate dehydrogenase: LRK53_12795.
5. Orotate + 5-Phospho-alpha-D-ribose 1-diphosphate <=> Orotidine 5'-phosphate. Orotidine 5'-phosphate + Diphosphate <=> Orotate + 5-Phospho-alpha-D-ribose 1-diphosphate (R01870, EC 2.4.2.10). Catalysed by orotate phosphoribosyltransferase: pyrE (LRK53_17885).
6. Orotidine 5'-phosphate => UMP. Orotidine 5'-phosphate <=> UMP + CO2 (R00965, EC 4.1.1.23). Catalysed by orotidine-5'-phosphate decarboxylase: pyrF (LRK53_05380).

Further reactions:
- 3-Oxopropanoate => 3-Hydroxypropanoate. 3-Hydroxypropanoate + NADP+ <=> 3-Oxopropanoate + NADPH + H+ (R09289, EC 1.1.1.-). Catalysed by 3-hydroxypropanoate dehydrogenase: LRK53_01680.
- Uracil => UMP. UMP + Diphosphate <=> Uracil + 5-Phospho-alpha-D-ribose 1-diphosphate (R00966, EC 2.4.2.9). Catalysed by uracil phosphoribosyltransferase: upp (LRK53_06810).
- UMP => Uridine. UMP + H2O <=> Uridine + Orthophosphate (R00963, EC 3.1.3.5). Catalysed by 5'-nucleotidase: LRK53_07955; 5'/3'-nucleotidase: surE (LRK53_12270).
- UMP => Uracil. UMP + H2O <=> Uracil + D-Ribose 5-phosphate (R12955, EC 3.2.2.10). Catalysed by pyrimidine/purine-5'-nucleotide nucleosidase: ppnN (LRK53_14750).
- dUMP => dUDP. ATP + dUMP <=> ADP + dUDP (R02098, EC 2.7.4.9). Catalysed by dTMP kinase: tmk.
- dUMP => Deoxyuridine. dUMP + H2O <=> Deoxyuridine + Orthophosphate (R02102, EC 3.1.3.5). Catalysed by 5'-nucleotidase: LRK53_07955; 5'/3'-nucleotidase: surE.
- Deoxyuridine => dUMP. ATP + Deoxyuridine <=> ADP + dUMP (R02099, EC 2.7.1.21). Catalysed by thymidine kinase: LRK53_03590.
- Deoxyuridine <=> Uracil. Deoxyuridine + Orthophosphate <=> Uracil + 2-Deoxy-D-ribose 1-phosphate (R02484, EC 2.4.2.4). Catalysed by thymidine phosphorylase: LRK53_11075, LRK53_14680.
- dTMP => Thymidine. dTMP + H2O <=> Thymidine + Orthophosphate (R01569, EC 3.1.3.5). Catalysed by 5'-nucleotidase: LRK53_07955; 5'/3'-nucleotidase: surE.
- Thymidine => dTMP. ATP + Thymidine <=> ADP + dTMP (R01567, EC 2.7.1.21). Catalysed by thymidine kinase: LRK53_03590.
- dTMP => Thymine. dTMP + H2O <=> Thymine + 2-Deoxy-D-ribose 1-phosphate (R12956, EC 3.2.2.10). Catalysed by pyrimidine/purine-5'-nucleotide nucleosidase: ppnN.
- Thymidine <=> Thymine + 2-Deoxy-D-ribose 1-phosphate. Thymidine + Orthophosphate <=> Thymine + 2-Deoxy-D-ribose 1-phosphate (R01570, EC 2.4.2.4). Catalysed by thymidine phosphorylase: LRK53_11075, LRK53_14680.
- dTTP => dTMP. dTTP + H2O <=> dTMP + Diphosphate (R11323, EC 3.6.1.9, 3.6.1.-). Catalysed by nucleoside triphosphate diphosphatase: mazG (LRK53_05800); nucleoside triphosphate pyrophosphatase: LRK53_07260.
- UTP => UMP. UTP + H2O <=> UMP + Diphosphate (R00662, EC 3.6.1.9, 3.6.1.-). Catalysed by nucleoside triphosphate diphosphatase: mazG; nucleoside triphosphate pyrophosphatase: LRK53_07260; UTP pyrophosphatase: LRK53_17305.
- CTP => CMP. CTP + H2O <=> CMP + Diphosphate (R00515, EC 3.6.1.9, 3.6.1.-). Catalysed by nucleoside triphosphate diphosphatase: mazG; nucleoside triphosphate pyrophosphatase: LRK53_07260.
- CMP => Cytosine. CMP + H2O <=> Cytosine + D-Ribose 5-phosphate (R00510, EC 3.2.2.10). Catalysed by pyrimidine/purine-5'-nucleotide nucleosidase: ppnN.
- CMP => Cytidine. CMP + H2O <=> Cytidine + Orthophosphate (R00511, EC 3.1.3.5). Catalysed by 5'-nucleotidase: LRK53_07955; 5'/3'-nucleotidase: surE.
- CMP <=> CDP. ATP + CMP <=> ADP + CDP (R00512, EC 2.7.4.25). Catalysed by CMP/dCMP kinase: cmk (LRK53_11330).
- dCMP => Deoxycytidine. dCMP + H2O <=> Deoxycytidine + Orthophosphate (R01664, EC 3.1.3.5). Catalysed by 5'-nucleotidase: LRK53_07955; 5'/3'-nucleotidase: surE.
- dCMP <=> dCDP. ATP + dCMP <=> ADP + dCDP (R01665, EC 2.7.4.25). Catalysed by CMP/dCMP kinase: cmk.
- 2'-Deoxy-5-hydroxymethylcytidine-5'-diphosphate => 2'-Deoxy-5-hydroxymethylcytidine-5'-triphosphate. 2'-Deoxy-5-hydroxymethylcytidine-5'-diphosphate + ATP <=> 2'-Deoxy-5-hydroxymethylcytidine-5'-triphosphate + ADP (R00139, EC 2.7.4.6). Catalysed by nucleoside-diphosphate kinase: ndk.
- Deoxycytidine => Deoxyuridine. Deoxycytidine + H2O <=> Deoxyuridine + Ammonia (R02485, EC 3.5.4.5). Catalysed by cytidine deaminase: cdd (LRK53_06085).
- dCTP => dUTP. dCTP + H2O <=> dUTP + Ammonia (R02325, EC 3.5.4.13). Catalysed by dCTP deaminase: dcd (LRK53_08240).
- Cytidine => Uridine. Cytidine + H2O <=> Uridine + Ammonia (R01878, EC 3.5.4.5). Catalysed by cytidine deaminase: cdd.
- 2',3'-Cyclic UMP => 3'-UMP. 2',3'-Cyclic UMP + H2O <=> 3'-UMP (R03538, EC 3.1.4.16). Catalysed by 2',3'-cyclic-nucleotide 2'-phosphodiesterase / 3'-nucleotidase: LRK53_03215.
- 3'-UMP => Uridine. 3'-UMP + H2O <=> Uridine + Orthophosphate (R01877, EC 3.1.3.6). Catalysed by 2',3'-cyclic-nucleotide 2'-phosphodiesterase / 3'-nucleotidase: LRK53_03215; 5'/3'-nucleotidase: surE.
- 2',3'-Cyclic CMP => 3'-CMP. 2',3'-Cyclic CMP + H2O <=> 3'-CMP (R03929, EC 3.1.4.16). Catalysed by 2',3'-cyclic-nucleotide 2'-phosphodiesterase / 3'-nucleotidase: LRK53_03215.
- 3'-CMP => Cytidine. 3'-CMP + H2O <=> Cytidine + Orthophosphate (R02370, EC 3.1.3.6). Catalysed by 2',3'-cyclic-nucleotide 2'-phosphodiesterase / 3'-nucleotidase: LRK53_03215; 5'/3'-nucleotidase: surE.

Modules complete in this genome:
- Pyrimidine ribonucleotide biosynthesis, UMP => UDP/UTP,CDP/CTP (M00052)
- Deoxyribonucleotide biosynthesis, ADP/GDP/CDP/UDP => dATP/dGTP/dCTP/dUTP (M00053)
- Pyrimidine deoxyribonucleotide biosynthesis, UDP => dTTP (M00938)
